Organism: Rufibacter tibetensis 1351, genome GCF_001310085.1 (Bacteroidota); 2 of 3 orthologous groups of one pathway present.

- LipA, Lipoate synthase (COG0320; EC 2.8.1.8): DC20_RS09865 (WP_062545899.1, 294 aa)
  [[Fe-S] cluster scaffold protein carrying a second [4Fe-4S](2+) cluster] + N(6)-octanoyl-L-lysyl-[protein] + 2 oxidized [2Fe-2S]-[ferredoxin] + 2 S-adenosyl-L-methionine + 4 H(+) = [[Fe-S] cluster scaffold protein] + N(6)-[(R)-dihydrolipoyl]-L-lysyl-[protein] + 4 Fe(3+) + 2 hydrogen sulfide + 2 5'-deoxyadenosine + 2 L-methionine + 2 reduced [2Fe-2S]-[ferredoxin]
- LipB, Lipoate-protein ligase B (COG0321; EC 2.3.1.181): DC20_RS09620 (WP_062543640.1, 244 aa)
  octanoyl-[ACP] + L-lysyl-[protein] = N(6)-octanoyl-L-lysyl-[protein] + holo-[ACP] + H(+)
Not found in this genome: LplA (COG0095)

Pathway or system: Lipoate biosynthesis.
